# Carbapenem biosynthesis - Niabella yanshanensis
KEGG pathway nyn00332
Organism: Niabella yanshanensis (Prokaryotes > Bacteria > Bacteroidota > Niabella)
The steps and any description are KEGG's general ones. This genome's genes are matched to them by orthology.
Class: Metabolism > Biosynthesis of other secondary metabolites

Carbapenems are broad-spectrum beta-lactam antibiotics, which are often considered as the antibiotics of last resort. A naturally occurring carbapenem, thienamycin, was first discovered in Streptomyces cattleya. This diagram shows how a simple carbapenem, carbapenem-3-carboxylate, is synthesized from malonyl-CoA and pyrroline-5-carboxylate. For structurally complex carbapenems, such as thienamycin, olivanic acid, epi-thienamycin and carbapenems of the OA-6129 group, uncertainty remains about the mechanism and timing for the inversion of the C-5 carbapenam bridgehead, the desaturation of the C-2/C-3 bond and the attachment of the C-2 and C-6 side chains.

## Reactions
* L-Glutamate => L-Glutamyl 5-phosphate. ATP + L-Glutamate <=> ADP + L-Glutamyl 5-phosphate (R00239, EC 2.7.2.11). Catalysed by glutamate 5-kinase: proB (U0035_07285).
* L-Glutamyl 5-phosphate => L-Glutamate 5-semialdehyde. L-Glutamate 5-semialdehyde + Orthophosphate + NADP+ <=> L-Glutamyl 5-phosphate + NADPH + H+ (R03313, EC 1.2.1.41). Catalysed by glutamate-5-semialdehyde dehydrogenase: U0035_07290.
